A KEGG organism pathway
Organism: Branchiostoma belcheri (Belcher's lancelet) (Eukaryotes > Animals > other Chordates > Cephalochordates)
Genes are placed on KEGG's reference pathway by orthology. The organism may not use every step.

[Genes]
* 109475216: ATPase asna1-like isoform X1 [K01551; EC 7.3.2.7, 7.3.-.-]
* 109471199: signal recognition particle subunit SRP14 [K03104]
* 109469012: signal recognition particle subunit SRP19 [K03105]
* 109471179: signal recognition particle subunit SRP54 [K03106; EC 3.6.5.4]
* 109461911: signal recognition particle subunit SRP68 [K03107]
* 109475480: signal recognition particle subunit SRP72 [K03108]
* 109488167: signal recognition particle subunit SRP9 [K03109]
* 109473723: YidC/Oxa1 family membrane protein insertase [K03217]
* 109461917: protein transport protein Sec61 subunit beta-like [K09481]
* 109482539: 78 kDa glucose-regulated protein [K09490; EC 5.6.1.10]
* 109466372: translocation protein SEC63 [K09540]
* 109481612: mitochondrial inner membrane protease subunit 1-like [K09647; EC 3.4.21.-]
* 109477234: mitochondrial inner membrane protease subunit 2-like [K09648; EC 3.4.21.-]
* 109469557: protein transport protein Sec61 subunit alpha [K10956]
* 109486395: signal recognition particle receptor subunit beta [K12272]
* 109479775: LOW QUALITY PROTEIN: translocation protein SEC62-like [K12275]
* 109480153: signal peptidase complex subunit 1 [K12946; EC 3.4.-.-]
* 109463949: signal peptidase complex subunit 2 [K12947; EC 3.4.-.-]
* 109487743: signal peptidase complex subunit 3 [K12948; EC 3.4.-.-]
* 109468635: signal peptidase complex catalytic subunit SEC11A [K13280; EC 3.4.21.89]
* 109484034: signal recognition particle receptor subunit alpha [K13431]
* 109477576: small glutamine-rich tetratricopeptide repeat-containing protein alpha [K16365]
* 109487406: tail-anchored protein insertion receptor WRB-like [K22384]
* 109463340: Golgi to ER traffic protein 4 homolog [K23387]
* 109471247: ubiquitin-like protein 4A [K23388]
* 109482555: large proline-rich protein BAG6 [K23390]
* 109473619: SRP-independent targeting protein 2 [K27164]

This pathway is Protein export - Branchiostoma belcheri (Belcher's lancelet).
KEGG pathway bbel03060
Class: Genetic Information Processing > Folding, sorting and degradation
